Tetrahydrofolate biosynthesis in Ferrovibrio terrae

Class: Cofactor biosynthesis. Proteins placed by automatic annotation (unreviewed entries).

Sub-pathway: 2-amino-4-hydroxy-6-hydroxymethyl-7,8-dihydropteridine diphosphate from 7,8-dihydroneopterin triphosphate
Step 3 of 4: dihydroneopterin aldolase (EC 4.1.2.25). Genes: folB (FNB15_13005, A0A516H2X8)
  7,8-dihydroneopterin = 6-hydroxymethyl-7,8-dihydropterin + glycolaldehyde [RHEA:10540]

Sub-pathway: 7,8-dihydrofolate from 2-amino-4-hydroxy-6-hydroxymethyl-7,8-dihydropteridine diphosphate and 4-aminobenzoate
Step 2 of 2: tetrahydrofolate synthase (EC 6.3.2.17); dihydrofolate synthase (EC 6.3.2.12). Genes: FNB15_11435 (A0A516H2P3)
  (6S)-5,6,7,8-tetrahydrofolyl-(gamma-L-Glu)(n) + L-glutamate + ATP = (6S)-5,6,7,8-tetrahydrofolyl-(gamma-L-Glu)(n+1) + ADP + phosphate + H(+) [RHEA:10580]
  7,8-dihydropteroate + L-glutamate + ATP = 7,8-dihydrofolate + ADP + phosphate + H(+) [RHEA:23584]
  (6R)-5,10-methylenetetrahydrofolyl-(gamma-L-Glu)(n) + L-glutamate + ATP = (6R)-5,10-methylenetetrahydrofolyl-(gamma-L-Glu)(n+1) + ADP + phosphate + H(+) [RHEA:51912]
  10-formyltetrahydrofolyl-(gamma-L-Glu)(n) + L-glutamate + ATP = 10-formyltetrahydrofolyl-(gamma-L-Glu)(n+1) + ADP + phosphate + H(+) [RHEA:51904]

Not placed at a step:
Other members. Genes: folK (FNB15_17045, A0A516H4Z9)
